Organism: Zea mays
Source: MapMan bin assignment (MapMan store resource 537)

Genes assigned to this bin (5):
LOC100191695, LOC100280807, LOC100192626, LOC111589783, Zm00001d009421

MapMan bin: Vesicle trafficking > multi-pathway trafficking regulation > target membrane fusion > SNARE membrane fusion complexes > Qb-type SNARE components > VTI-group component
Identifier: 22.5.3.1.2.1
Parent bin: Vesicle trafficking > multi-pathway trafficking regulation > target membrane fusion > SNARE membrane fusion complexes > Qb-type SNARE components
